Pathway: Polyketide sugar unit biosynthesis - Lonsdalea populi
KEGG pathway lpop00523
Organism: Lonsdalea populi (Prokaryotes > Bacteria > Enterobacteria > Lonsdalea)
Projected from a reference pathway through KEGG orthologs, so not all of it need apply to this organism.
Class: Metabolism > Metabolism of terpenoids and polyketides

dTDP-L-Rha biosynthesis, Glc-1P => dTDP-L-Rha (module M00793, complete in this genome):
1) D-Glucose 1-phosphate => dTDP-glucose. dTTP + D-Glucose 1-phosphate <=> Diphosphate + dTDP-glucose (R02328, EC 2.7.7.24). Catalysed by glucose-1-phosphate thymidylyltransferase: rfbA (I6N93_13610).
2) dTDP-glucose => dTDP-4-oxo-6-deoxy-D-glucose. dTDP-glucose <=> dTDP-4-oxo-6-deoxy-D-glucose + H2O (R06513, EC 4.2.1.46). Catalysed by dTDP-glucose 4,6-dehydratase: rfbB (I6N93_13615).
3) dTDP-4-oxo-6-deoxy-D-glucose <=> dTDP-4-dehydro-beta-L-rhamnose (R06514, EC 5.1.3.13). Catalysed by dTDP-4-dehydrorhamnose 3,5-epimerase: rfbC (I6N93_13600).
4) dTDP-4-dehydro-beta-L-rhamnose => dTDP-L-rhamnose. dTDP-L-rhamnose + NADP+ <=> dTDP-4-dehydro-beta-L-rhamnose + NADPH + H+ (R02777, EC 1.1.1.133). Catalysed by dTDP-4-dehydrorhamnose reductase: rfbD (I6N93_13605).

Compounds on the reference map, across all species:
D-Glucose 1-phosphate; dTDP-4-dehydro-beta-L-rhamnose; dTDP-glucose; dTDP-6-deoxy-beta-L-talose; dTDP-L-rhamnose; dTDP-4-amino-4,6-dideoxy-D-glucose; dTDP-D-glucuronate; dTDP-3,4-dioxo-2,6-dideoxy-D-glucose; dTDP-D-fucose; dTDP-4-dimethylamino-4,6-dideoxy-5-C-methyl-D-allose; dTDP-4-oxo-5-C-methyl-L-rhamnose; dTDP-4-amino-4,6-dideoxy-5-C-methyl-D-allose; dTDP-4-oxo-6-deoxy-D-glucose; dTDP-3-oxo-6-deoxy-D-glucose; dTDP-3-oxo-4,6-dideoxy-D-glucose; dTDP-3-amino-3,4,6-trideoxy-D-glucose; dTDP-D-desosamine; dTDP-6-deoxy-D-allose; dTDP-3-methyl-4-oxo-2,6-dideoxy-L-allose; dTDP-L-mycarose; Maltol; dTDP-L-megosamine; dTDP-L-olivose; dTDP-L-oleandrose; dTDP-4-oxo-2,6-dideoxy-D-glucose; dTDP-3-amino-3,6-dideoxy-D-glucose; dTDP-4-oxo-6-deoxy-D-allose; dTDP-4-oxo-2,6-dideoxy-L-mannose; dTDP-4-oxo-2,6-dideoxy-D-allose; dTDP-D-mycaminose; dTDP-3-amino-2,3,6-trideoxy-4-keto-D-glucose; dTDP-5-dimethyl-L-lyxose; dTDP-3-oxo-2,6-dideoxy-D-glucose; dTDP-2,6-dideoxy-D-kanosamine; dTDP-D-angolosamine; dTDP-4-oxo-2,3,6-trideoxy-D-glucose; dTDP-4-amino-2,3,4,6-tetradeoxy-D-glucose; dTDP-D-forosamine; dTDP-3-methyl-4-oxo-2,6-dideoxy-D-glucose; dTDP-3-amino-3,6-dideoxy-alpha-D-galactopyranose; dTDP-3-dimethylamino-3,6-dideoxy-alpha-D-galactopyranose; dTDP-3-dehydro-6-deoxy-alpha-D-galactopyranose; dTDP-3-acetamido-3,6-dideoxy-alpha-D-galactopyranose; dTDP-alpha-D-fucofuranose; dTDP-3-O-methyl-4-oxo-2,6-dideoxy-L-mannose; dTDP-3-N,N-dimethylamino-2,3,6-trideoxy-4-keto-D-glucose; dTDP-3-N,N-dimethylamino-4-oxo-2,3,6-trideoxy-L-allose; dTDP-4-hydroxyamino-4,6-dideoxy-alpha-D-glucose; dTDP-4-deoxy-4-thio-alpha-D-digitoxose; dTDP-3-O-methyl-beta-L-rhamnose; dTDP-4-oxo-alpha-D-xylose; dTDP-4-oxo-2-deoxy-alpha-D-pentos-2-ene; dTDP-4-oxo-2-deoxy-beta-L-xylose; dTDP-4-amino-2,4-dideoxy-beta-L-xylose; dTDP-4-methylamino-2,4-dideoxy-beta-L-xylose; dTDP-4-ethylamino-3-O-methyl-2,4-dideoxy-L-threo-pentopyranose; dTDP-3-methyl-4-oxo-alpha-D-ribopyranose; dTDP-madurosamine

Modules complete in this genome:
  dTDP-L-Rha biosynthesis, Glc-1P => dTDP-L-Rha (M00793)

Related pathways:
  Novobiocin biosynthesis; Amino sugar and nucleotide sugar metabolism; Streptomycin biosynthesis
